External stimuli response > pathogen
Manihot esculenta, MapMan bin assignment (MapMan store resource 540)

Identifier: 26.9
Parent bin: External stimuli response
Child terms with annotated genes: External stimuli response > pathogen > pattern-triggered immunity (PTI) network (29); External stimuli response > pathogen > effector-triggered immunity (ETI) network (68); External stimuli response > pathogen > defense mechanisms (44)

External stimuli response > pathogen > pattern-triggered immunity (PTI) network (29):
LOC110628302, LOC110622774, LOC110628744, LOC110628076, LOC110630805, LOC110609725, LOC110605648, LOC110624413, manes.04g065000, LOC110611337, LOC110606580, LOC110619708, LOC110629810, LOC110604785, LOC110609078, LOC110626542, LOC110615696, LOC110629128, LOC110601740, LOC110606818, LOC110624015, LOC110624410, LOC110619402, LOC110604637, LOC110605523,
LOC110624479, LOC110624816, LOC110622858, LOC110612579

External stimuli response > pathogen > effector-triggered immunity (ETI) network (68):
- LOC110601145 (RPM1-interacting protein 4)
- LOC110601254 (protein NDR1)
- LOC110602305 (disease resistance RPP13-like protein 4)
- LOC110603117 (serine/threonine-protein kinase RIPK)
- LOC110603747 (probable serine/threonine-protein kinase PBL12)
- LOC110603759 (probable carboxylesterase SOBER1-like)
- LOC110605519 (senescence-associated carboxylesterase 101)
- LOC110606370 (disease resistance protein RPM1)
- LOC110606372 (disease resistance protein RPM1)
- LOC110606452 (disease resistance protein RPV1)
- LOC110606461 (disease resistance protein RPV1)
- LOC110606910 (disease resistance-like protein DSC1)
- LOC110606911 (disease resistance protein RPV1)
- LOC110606933 (disease resistance protein RPM1)
- LOC110607161 (disease resistance protein RPV1)
- LOC110608864 (TMV resistance protein N)
- LOC110608865 (disease resistance protein RPV1)
- LOC110608981 (uncharacterized LOC110608981)
- LOC110608993 (disease resistance protein RUN1)
- LOC110608994 (disease resistance protein RUN1)
- LOC110609040 (disease resistance protein RPV1)
- LOC110609538 (disease resistance RPP13-like protein 4)
- LOC110610252 (serine/threonine-protein kinase RIPK)
- LOC110610658 (uncharacterized LOC110610658)
- LOC110612038 (protein NDR1)
- LOC110613254 (putative receptor-like protein kinase At1g72540)
- LOC110613585 (ABC transporter F family member 4)
- LOC110614188 (flowering time control protein FPA)
- LOC110615185 (disease resistance protein RPV1)
- LOC110615661 (probable disease resistance protein At4g33300)
- LOC110616471 (cysteine and histidine-rich domain-containing protein RAR1)
- LOC110617213 (protein EDS1B)
- LOC110617767 (disease resistance protein RPV1)
- LOC110618142 (disease resistance protein RPV1)
- LOC110618175 (cysteine and histidine-rich domain-containing protein RAR1)
- LOC110622148 (disease resistance protein RUN1)
- LOC110623918 (disease resistance-like protein DSC1)
- LOC110624071 (disease resistance protein RPV1)
- LOC110625050 (disease resistance protein RPV1)
- LOC110625231 (disease resistance protein RPV1)
- LOC110625232 (disease resistance protein RPV1)
- LOC110625282 (disease resistance protein RPV1)
- LOC110626063 (putative receptor-like protein kinase At1g72540)
- LOC110626526 (ABC transporter F family member 4)
- LOC110627114 (disease resistance-like protein DSC1)
- LOC110627130 (disease resistance protein RPV1)
- LOC110627739 (lipase-like PAD4)
- LOC110627943 (probable disease resistance protein At5g66900)
- LOC110628137 (lipase-like PAD4)
- LOC110628851 (RPM1-interacting protein 4)
- LOC110629379 (probable disease resistance protein At5g66900)
- LOC110629636 (disease resistance protein RPM1)
- LOC110630027 (disease resistance protein RUN1)
- LOC110630028 (disease resistance protein RUN1)
- LOC110630285 (disease resistance protein RUN1)
- LOC110630313 (RPM1-interacting protein 4)
- LOC110630891 (protein EDS1)
- LOC122721268 (disease resistance protein TAO1-like)
- manes.05g098000
- manes.10g118500
- manes.10g127500
- manes.13g002600
- manes.14g148800
- manes.18g112100
- manes.18g112200
- manes.18g116600
- manes.18g117100
- manes.s084400

External stimuli response > pathogen > defense mechanisms (44):
- LOC110599902 (protein SAR DEFICIENT 4)
- LOC110599920 (calmodulin-binding protein 60 E)
- LOC110602959 (probable flavin-containing monooxygenase 1)
- LOC110602977 (probable sarcosine oxidase)
- LOC110603481 (calmodulin-binding protein 60 D)
- LOC110604101 (BTB/POZ domain and ankyrin repeat-containing protein NPR1)
- LOC110604107 (probable flavin-containing monooxygenase 1)
- LOC110605261 (calmodulin-binding protein 60 B)
- LOC110606609 (WRKY transcription factor WRKY24)
- LOC110608529 (defensin Ec-AMP-D2)
- LOC110609837 (probable WRKY transcription factor 26)
- LOC110610511 (probable sarcosine oxidase)
- LOC110612724 (MLO-like protein 6)
- LOC110613172 (transcription factor TGA6)
- LOC110613890 (sigma factor binding protein 1, chloroplastic)
- LOC110616316 (defensin-like protein 1)
- LOC110616488 (calmodulin-binding protein 60 B)
- LOC110617215 (calmodulin-binding protein 60 A)
- LOC110617457 (calmodulin-binding protein 60 E)
- LOC110618062 (transcription factor TGA2.3)
- LOC110619604 (MLO-like protein 12)
- LOC110619802 (defensin-like protein 1)
- LOC110620496 (protein SAR DEFICIENT 1)
- LOC110620650 (calmodulin-binding protein 60 D)
- LOC110622364 (polygalacturonase inhibitor)
- LOC110622434 (uncharacterized LOC110622434)
- LOC110622633 (transcription factor TGA2.3)
- LOC110622985 (probable WRKY transcription factor 33)
- LOC110623427 (polygalacturonase inhibitor)
- LOC110624375 (MLO-like protein 12)
- LOC110625926 (transcription factor TGA6)
- LOC110626202 (sigma factor binding protein 1, chloroplastic)
- LOC110626247 (MLO-like protein 6)
- LOC110630838 (calmodulin-binding protein 60 A)
- LOC110631121 (transcription factor TGA2.3)
- manes.08g041100
- manes.08g041200
- manes.08g137000
- manes.08g137100
- manes.09g150100
- manes.13g037100
- manes.18g077800
- manes.18g077900
- manes.s034100
